Clusters of the STRING functional association network
Organism: Acinetobacter guillouiae

Mixed, incl. PAAR motif: GCA_000829655_04062, GCA_000829655_04063, GCA_000829655_04064, GCA_000829655_04065, GCA_000829655_04066
Mixed, incl. PAAR motif, and Biological process involved in interspecies interaction between organisms: GCA_000829655_00501, GCA_000829655_00502, GCA_000829655_00504, GCA_000829655_00505, GCA_000829655_03401, GCA_000829655_03402, AS4_04240
Mixed, incl. Ankyrin repeats, and Adaptive Immune System: GCA_000829655_00112, AS4_17490, AS4_23130, GCA_000829655_01255, AS4_31440, AS4_31450, AS4_31460, AS4_31470, AS4_29220, AS4_37470, AS4_37110, AS4_42700, AS4_43160, AS4_01480, AS4_01470, GCA_000829655_03435, GCA_000829655_03440, AS4_04070, alaS, AS4_10070
Mixed, incl. Ankyrin repeats, and DHHA1 domain: GCA_000829655_00112, AS4_17490, GCA_000829655_01255, AS4_29220, AS4_37110, AS4_42700, AS4_43160, GCA_000829655_03435, GCA_000829655_03440, AS4_04070, alaS, AS4_10070
Mixed, incl. DHHA1 domain, and Ankyrin repeats: GCA_000829655_00112, AS4_37110, AS4_42700, AS4_43160, AS4_04070, alaS, AS4_10070
Mixed, incl. Domain of unknown function (DUF1833): GCA_000829655_00130, GCA_000829655_00131, GCA_000829655_00132, GCA_000829655_00133, GCA_000829655_00134
Uncharacterized: AS4_24780, AS4_24760, AS4_24750, AS4_24740, AS4_24730
Signal: AS4_36240, AS4_36250, AS4_36260, AS4_36270, AS4_36280
Uncharacterized: GCA_000829655_00946, GCA_000829655_00947, GCA_000829655_00948, GCA_000829655_00949, GCA_000829655_00950, GCA_000829655_00951
Mixed, incl. Amine oxidase, and SNF2, N-terminal: AS4_23130, AS4_31440, AS4_31450, AS4_31460, AS4_31470, AS4_37470
Mixed, incl. Iron-sulfur cluster assembly, and Solute-binding protein AdeT 1/2: AS4_00050, AS4_00060, AS4_00070, erpA, adeT, AS4_42290, AS4_42300, AS4_42310, AS4_42320, fdx, hscA, hscB, iscA, iscU, iscS, iscR, AS4_20670, AS4_20680, hupB, ppiD, iscX, AS4_13410, grx-2, AS4_07580, nfuA
Iron-sulfur cluster assembly, and Solute-binding protein AdeT 1/2: AS4_00050, AS4_00060, AS4_00070, erpA, adeT, fdx, hscA, hscB, iscA, iscU, iscS, iscR, AS4_20670, AS4_20680, hupB, ppiD, iscX, AS4_13410, AS4_07580, nfuA
Iron-sulfur cluster assembly, and Chromosome condensation: fdx, hscA, hscB, iscA, iscU, iscS, iscR, AS4_20670, AS4_20680, hupB, ppiD, iscX, AS4_13410, AS4_07580, nfuA
Iron-sulfur cluster assembly, and P450-containing electron transport chain: fdx, hscA, hscB, iscA, iscU, iscS, iscR
Solute-binding protein AdeT 1/2, and FeS cluster insertion protein: AS4_00050, AS4_00060, AS4_00070, erpA, adeT
Mixed, incl. AAA domain, and Glutaredoxin: AS4_42290, AS4_42300, AS4_42310, AS4_42320, grx-2
Amino-acid biosynthesis, and Glutamate metabolic process: trpE, aroC, argG, proA, putP, putA, aroQ, trpB, gdhA, carA, carB, glnA, trpG, trpD, trpC, pabB, hisC, hisD, hisG, trpA, argJ, argA, argC, argF, AS4_20260, pheA, aroA, trpB-2, trpF, aroE, hisI, gltD, gltB, aroB, aroK, hisB, hisH, hisA, hisF, argH, gdh, hutG, proB, AS4_13430, argD, hisZ, argB
Aromatic amino acid family biosynthetic process, and Histidine biosynthesis: trpE, aroC, aroQ, trpB, trpG, trpD, trpC, pabB, hisC, hisD, hisG, trpA, pheA, aroA, trpB-2, trpF, aroE, hisI, aroB, aroK, hisB, hisH, hisA, hisF, AS4_13430, hisZ
Aromatic amino acid family biosynthetic process: trpE, aroC, aroQ, trpB, trpG, trpD, trpC, pabB, trpA, pheA, aroA, trpB-2, trpF, aroE, aroB, aroK, AS4_13430
Tryptophan biosynthetic process: trpE, trpB, trpG, trpD, trpC, pabB, trpA, trpB-2, trpF, AS4_13430
Tryptophan biosynthesis: trpB, trpC, trpA, trpB-2, trpF
